Pbr030882.2 targets
Pyrus bretschneideri, PlantRegMap

Method: promoter scan with the factor's binding motif, no further support

Genes with the motif in their promoter (188):
Pbr001388.1, Pbr001408.1, Pbr001828.1, Pbr002033.1, Pbr002441.1, Pbr002603.1, Pbr003176.1, Pbr003659.1, Pbr003673.1, Pbr003752.1, Pbr003847.1, Pbr004296.1, Pbr005190.1, Pbr005209.1, Pbr005358.1, Pbr005697.1, Pbr005795.1, Pbr006273.1, Pbr006274.1, Pbr006298.1, Pbr006383.1, Pbr006393.1, Pbr006670.1, Pbr006978.1, Pbr007316.1,
Pbr007334.1, Pbr007398.1, Pbr007512.1, Pbr008327.1, Pbr008343.1, Pbr008363.1, Pbr008610.1, Pbr008611.1, Pbr008701.1, Pbr008779.1, Pbr008855.1, Pbr009241.1, Pbr009426.1, Pbr009502.1, Pbr009820.1, Pbr009913.1, Pbr009916.1, Pbr009963.1, Pbr010960.1, Pbr011069.1, Pbr011110.2, Pbr011204.1, Pbr011341.1, Pbr011875.1, Pbr011943.1,
Pbr012098.1, Pbr012204.1, Pbr012592.1, Pbr012704.1, Pbr012729.1, Pbr012885.1, Pbr013048.1, Pbr013147.1, Pbr013213.1, Pbr013488.1, Pbr013537.1, Pbr014190.1, Pbr014369.1, Pbr014455.1, Pbr014824.1, Pbr014870.1, Pbr015487.1, Pbr015718.1, Pbr016312.1, Pbr016554.1, Pbr016640.1, Pbr016743.1, Pbr016864.1, Pbr017245.1, Pbr017341.1,
Pbr017586.1, Pbr017622.1, Pbr018108.1, Pbr018951.1, Pbr019475.1, Pbr019639.1, Pbr019730.1, Pbr019793.1, Pbr019955.1, Pbr020157.1, Pbr020298.1, Pbr020480.1, Pbr020607.1, Pbr020608.1, Pbr020947.1, Pbr021054.1, Pbr021312.1, Pbr021739.1, Pbr021974.1, Pbr022019.1, Pbr022236.1, Pbr022500.1, Pbr022510.1, Pbr022656.1, Pbr022708.1,
Pbr022919.1, Pbr023401.1, Pbr023620.1, Pbr023785.1, Pbr023786.1, Pbr023963.1, Pbr024092.1, Pbr024120.1, Pbr024152.1, Pbr024521.1, Pbr024952.1, Pbr025157.1, Pbr025260.1, Pbr025562.1, Pbr025567.1, Pbr025695.1, Pbr026123.1, Pbr026374.1, Pbr026471.1, Pbr026780.1, Pbr027330.1, Pbr027623.1, Pbr028045.1, Pbr028095.1, Pbr028356.1,
Pbr028565.1, Pbr029615.1, Pbr029648.1, Pbr029826.1, Pbr030216.1, Pbr030951.1, Pbr031116.1, Pbr031283.1, Pbr031404.1, Pbr031769.1, Pbr031849.1, Pbr031923.1, Pbr032425.1, Pbr032550.1, Pbr032914.1, Pbr032948.3, Pbr033294.1, Pbr033340.1, Pbr033361.1, Pbr033503.1, Pbr033827.1, Pbr034010.1, Pbr034795.1, Pbr034828.1, Pbr035236.1,
Pbr035284.1, Pbr035440.1, Pbr035768.1, Pbr035932.1, Pbr036005.1, Pbr036152.1, Pbr036695.1, Pbr036918.1, Pbr037357.1, Pbr037395.1, Pbr037470.1, Pbr037775.1, Pbr037802.1, Pbr038067.1, Pbr038151.1, Pbr038501.1, Pbr038786.1, Pbr038807.1, Pbr039091.1, Pbr039201.1, Pbr039563.1, Pbr040487.1, Pbr040625.1, Pbr040634.2, Pbr040669.1,
Pbr040804.1, Pbr041015.1, Pbr041259.1, Pbr041924.1, Pbr041948.1, Pbr042150.2, Pbr042403.1, Pbr042596.1, Pbr042668.1, Pbr042703.1, Pbr042765.1, Pbr042783.1, Pbr042910.1
